Organism: Nadsonia fulvescens var. elongata DSM 6958. Proteins placed by automatic annotation (unreviewed entries).

Sub-pathway: 5-aminolevulinate from glycine
Step 1 of 1: 5-aminolevulinate synthase (EC 2.3.1.37). Genes: NADFUDRAFT_81251 (A0A1E3PS32)
  succinyl-CoA + glycine + H(+) = 5-aminolevulinate + CO2 + CoA [RHEA:12921]

Sub-pathway: coproporphyrinogen-III from 5-aminolevulinate
Step 1 of 4: porphobilinogen synthase (EC 4.2.1.24). Genes: NADFUDRAFT_80997 (A0A1E3PRC9)
  2 5-aminolevulinate = porphobilinogen + 2 H2O + H(+) [RHEA:24064]
Step 4 of 4: uroporphyrinogen decarboxylase (EC 4.1.1.37). Genes: NADFUDRAFT_45312 (A0A1E3PNU6)
  uroporphyrinogen III + 4 H(+) = coproporphyrinogen III + 4 CO2 [RHEA:19865]
  uroporphyrinogen I + 4 H(+) = coproporphyrinogen I + 4 CO2 [RHEA:31239]

Sub-pathway: protoporphyrin-IX from protoporphyrinogen-IX
Step 1 of 1: protoporphyrinogen oxidase (EC 1.3.3.4). Genes: NADFUDRAFT_49001 (A0A1E3PSF4)
  protoporphyrinogen IX + 3 O2 = protoporphyrin IX + 3 H2O2 [RHEA:25576]

Not placed at a step:
Other members. Genes: NADFUDRAFT_28891 (A0A1E3PDC4), NADFUDRAFT_52883 (A0A1E3PER6), NADFUDRAFT_40739 (A0A1E3PQK8)

Pathway: protoporphyrin-IX biosynthesis (porphyrin-containing compound metabolism) in Nadsonia fulvescens var. elongata DSM 6958.
